# Cytoskeleton organisation > microtubular network > microtubule Tubulin heterodimer formation > Augmin gamma-Tubulin Ring Complex recruiting complex > component AUG8

Organism: Eucalyptus grandis
Source: MapMan bin assignment (PLAZA 5.0)

Genes assigned to this bin (1):
- LOC104437497 (QWRF motif-containing protein 4)

Identifier: 20.1.2.2.8
Parent bin: Cytoskeleton organisation > microtubular network > microtubule Tubulin heterodimer formation > Augmin gamma-Tubulin Ring Complex recruiting complex
